# Photosynthesis > calvin cycle > ribulose-1,5-bisphosphat carboxylase/oxygenase (RuBisCo) activity > RuBisCo regulation > xylulose-1,5-bisphosphate phosphatase (CbbY)

Organism: Vanilla planifolia
Source: MapMan bin assignment (PLAZA 5.0)

Genes assigned to this bin (1):
- HPP92_010508

Identifier: 1.2.1.3.3
Parent bin: Photosynthesis > calvin cycle > ribulose-1,5-bisphosphat carboxylase/oxygenase (RuBisCo) activity > RuBisCo regulation
